One subsystem of EMBL GEMs Streptomyces coelicolor A3 2, a genome-scale metabolic model of Streptomyces coelicolor A3 2: 5 reactions and 3 genes.
The model file names no subsystems; reactions are grouped by the subsystem or pathway that their identifiers have in BiGG, VMH, KEGG or MetaCyc, so a group may be only a fragment of its pathway.

- Aminoacetaldehyde + H2O + NAD+ -> Glycine + 2 H+ + NADH in the cytosol. Aminoacetaldehyde oxidation, encoded by NP_625464.1.
- H2O + Bimane conjugated mycothiol (mtb) -> 1D-myo-inositol 2-deoxy-D-glucopyranoside + Acetyl-cystine-bimane in the cytosol. MSHAMID, encoded by NP_629119.1.
- Acetyl-CoA + Cys-1D-myo-inositol 2-deoxy-D-glucopyranoside -> CoA + Mycothiol (reduced) in the cytosol. Mycothiol synthase, encoded by NP_628328.1.
- H2O + 3'-Phosphoadenylyl sulfate -> 2 H+ + Adenosine 3',5'-bisphosphate + Sulfate in the cytosol. PAPSSH (EC 3.6.2.2), no gene assigned.
- 2 Reduced glutathione + Thiosulfate <-> Oxidized glutathione + Hydrogen sulfide + Sulfite in the cytosol. Thiosulfate Reductase (EC 2.8.1.3), no gene assigned.

Subsystem: Sulfur metabolism